L-asparagine biosynthesis in Segatella buccae ATCC 33574

Class: Amino-acid biosynthesis. Proteins placed by automatic annotation (unreviewed entries).

Sub-pathway: L-asparagine from L-aspartate (ammonia route)
Step 1 of 1: aspartate--ammonia ligase (EC 6.3.1.1). Genes: asnA (HMPREF6485_2157, E6K971)
  L-aspartate + NH4(+) + ATP = L-asparagine + AMP + diphosphate + H(+) [RHEA:11372]
